Pathway: Ascorbate and aldarate metabolism - Acinetobacter shaoyimingii
KEGG pathway asha00053
Organism: Acinetobacter shaoyimingii (Prokaryotes > Bacteria > other Gammaproteobacteria > Acinetobacter)
Projected from a reference pathway through KEGG orthologs, so not all of it need apply to this organism.
Class: Metabolism > Carbohydrate metabolism

UDP-GlcA/GalA biosynthesis, UDP-Glc => UDP-GlcA => UDP-GalA (module M00999, complete in this genome)
Step 1: UDP-glucose => UDP-glucuronate. UDP-glucose + H2O + 2 NAD+ <=> UDP-glucuronate + 2 NADH + 2 H+ (R00286, EC 1.1.1.22). Catalysed by UDPglucose 6-dehydrogenase: G8E00_00560, G8E00_13380.
Step 2: UDP-glucuronate <=> UDP-D-galacturonate (R01385, EC 5.1.3.6). Catalysed by UDP-glucuronate 4-epimerase: G8E00_13385.

Modules complete in this genome
  UDP-GlcA/GalA biosynthesis, UDP-Glc => UDP-GlcA => UDP-GalA (M00999)
